Os09g0546900
Organism: Oryza sativa Japonica Group

Ligands in cell-cell communication lists:
1. Os05g0518300: listed by PlantPhoneDB; from orthologs
2. Q94J26: listed by PlantPhoneDB; from orthologs